RNA polymerase - Eptesicus fuscus (big brown bat)
KEGG pathway efus03020
Organism: Eptesicus fuscus (big brown bat) (Eukaryotes > Animals > Mammals > Chiroptera)
Derived from the reference map by orthology, which does not show that the pathway is active here.
Class: Genetic Information Processing > Transcription

Genes:
* POLR1A (103299053): DNA-directed RNA polymerase I subunit RPA1 [K02999; EC 2.7.7.6]
* POLR1H (103300504): DNA-directed RNA polymerase I subunit RPA12 isoform X1 [K03000]
* POLR1B (103303788): DNA-directed RNA polymerase I subunit RPA2 [K03002; EC 2.7.7.6]
* POLR1F (103292148): DNA-directed RNA polymerase I subunit RPA43 [K03004]
* POLR1E (103286422): DNA-directed RNA polymerase I subunit RPA49 [K03005]
* POLR2A (103296910): DNA-directed RNA polymerase II subunit RPB1 [K03006; EC 2.7.7.6]
* POLR2L (129151355): DNA-directed RNA polymerases I, II, and III subunit RPABC5 [K03007]
* POLR2J (103286016): DNA-directed RNA polymerase II subunit RPB11-a [K03008]
* 103289663: DNA-directed RNA polymerases I, II, and III subunit RPABC4-like [K03009]
* POLR2K (103292312): DNA-directed RNA polymerases I, II, and III subunit RPABC4 [K03009]
* 103303876: DNA-directed RNA polymerases I, II, and III subunit RPABC4-like [K03009]
* POLR2B (103284990): DNA-directed RNA polymerase II subunit RPB2 isoform X1 [K03010; EC 2.7.7.6]
* 103294078: DNA-directed RNA polymerase II subunit RPB3-like [K03011]
* POLR2C (103295829): DNA-directed RNA polymerase II subunit RPB3 isoform X1 [K03011]
* POLR2D (103301210): DNA-directed RNA polymerase II subunit RPB4 isoform X1 [K03012]
* POLR2E (103294306): DNA-directed RNA polymerases I, II, and III subunit RPABC1 [K03013]
* POLR2F (103288875): DNA-directed RNA polymerases I, II, and III subunit RPABC2 isoform X1 [K03014]
* POLR2G (103303730): DNA-directed RNA polymerase II subunit RPB7 [K03015]
* POLR2H (103300653): DNA-directed RNA polymerases I, II, and III subunit RPABC3 isoform X1 [K03016]
* POLR2I (103284527): DNA-directed RNA polymerase II subunit RPB9 isoform X1 [K03017]
* POLR3A (103289438): DNA-directed RNA polymerase III subunit RPC1 [K03018; EC 2.7.7.6]
* POLR3K (103300788): DNA-directed RNA polymerase III subunit RPC10 [K03019]
* 103305063: DNA-directed RNA polymerase III subunit RPC10-like [K03019]
* POLR1D (103296746): DNA-directed RNA polymerases I and III subunit RPAC2 [K03020]
* POLR3B (103289097): DNA-directed RNA polymerase III subunit RPC2 [K03021; EC 2.7.7.6]
* POLR3H (103288824): DNA-directed RNA polymerase III subunit RPC8 [K03022]
* POLR3C (103296527): DNA-directed RNA polymerase III subunit RPC3 [K03023]
* POLR3GL (103296534): DNA-directed RNA polymerase III subunit RPC7-like isoform X1 [K03024]
* POLR3G (103305256): DNA-directed RNA polymerase III subunit RPC7 [K03024]
* POLR3F (103285700): DNA-directed RNA polymerase III subunit RPC6 isoform X1 [K03025]
* POLR3D (103295076): DNA-directed RNA polymerase III subunit RPC4 [K03026]
* POLR1C (103296635): DNA-directed RNA polymerases I and III subunit RPAC1 isoform X1 [K03027]
* POLR3E (103296195): DNA-directed RNA polymerase III subunit RPC5 isoform X2 [K14721]
* POLR2M (103287461): protein GRINL1A [K21987]
* CRCP (103286270): DNA-directed RNA polymerase III subunit RPC9 isoform X1 [K25304]
* POLR1G (103301386): DNA-directed RNA polymerase I subunit RPA34 [K25436]
